# Pinene, camphor and geraniol degradation - Novosphingobium sp. PP1Y
KEGG pathway npp00907
Organism: Novosphingobium sp. PP1Y (Prokaryotes > Bacteria > Alphaproteobacteria > Novosphingobium)
Genes are placed on KEGG's reference pathway by orthology. The organism may not use every step.
Class: Metabolism > Metabolism of terpenoids and polyketides

Reactions
  3-Hydroxy-3-(4-methylpent-3-en-1-yl)glutaryl-CoA => 7-Methyl-3-oxo-6-octenoyl-CoA. 3-Hydroxy-3-(4-methylpent-3-en-1-yl)glutaryl-CoA <=> 7-Methyl-3-oxo-6-octenoyl-CoA + Acetate (R08090, EC 4.1.3.4). Catalysed by hydroxymethylglutaryl-CoA lyase: PP1Y_AT10434, PP1Y_Mpl7243.
  7-Methyl-3-oxo-6-octenoyl-CoA => 5-Methylhex-4-enoyl-CoA. 7-Methyl-3-oxo-6-octenoyl-CoA + CoA <=> 5-Methylhex-4-enoyl-CoA + Acetyl-CoA (R08091, EC 2.3.1.16). Catalysed by acetyl-CoA acyltransferase: PP1Y_AT12778, PP1Y_AT34684, PP1Y_Mpl2944, PP1Y_Mpl2994.
  (2E)-5-Methylhexa-2,4-dienoyl-CoA => 3-Hydroxy-5-methylhex-4-enoyl-CoA. (2E)-5-Methylhexa-2,4-dienoyl-CoA + H2O <=> 3-Hydroxy-5-methylhex-4-enoyl-CoA (R08093, EC 4.2.1.17). Catalysed by enoyl-CoA hydratase: PP1Y_AT20327.
  5-Methyl-3-oxo-4-hexenoyl-CoA => 3-Methylcrotonyl-CoA. 5-Methyl-3-oxo-4-hexenoyl-CoA + CoA <=> 3-Methylcrotonyl-CoA + Acetyl-CoA (R08095, EC 2.3.1.16). Catalysed by acetyl-CoA acyltransferase: PP1Y_AT12778, PP1Y_AT34684, PP1Y_Mpl2944, PP1Y_Mpl2994.
  cis-2-Methyl-5-isopropylhexa-2,5-dienoyl-CoA => 3-Hydroxy-2,6-dimethyl-5-methylene-heptanoyl-CoA. cis-2-Methyl-5-isopropylhexa-2,5-dienoyl-CoA + H2O <=> 3-Hydroxy-2,6-dimethyl-5-methylene-heptanoyl-CoA (R06411, EC 4.2.1.17). Catalysed by enoyl-CoA hydratase: PP1Y_AT20327.
  trans-2-Methyl-5-isopropylhexa-2,5-dienoyl-CoA => 3-Hydroxy-2,6-dimethyl-5-methylene-heptanoyl-CoA. trans-2-Methyl-5-isopropylhexa-2,5-dienoyl-CoA + H2O <=> 3-Hydroxy-2,6-dimethyl-5-methylene-heptanoyl-CoA (R06412, EC 4.2.1.17). Catalysed by enoyl-CoA hydratase: PP1Y_AT20327.
  Links (R)-(+)-Citronellal and Citronellate. (R)-(+)-Citronellal + NAD+ + H2O <=> Citronellate + NADH + H+ (R08087, EC 1.2.1.-). Catalysed by citronellol/citronellal dehydrogenase: PP1Y_Mpl2853.
  Links (S)-(-)-Citronellal and Citronellate. (S)-(-)-Citronellal + NAD+ + H2O <=> Citronellate + NADH + H+ (R08096, EC 1.2.1.-). Catalysed by citronellol/citronellal dehydrogenase: PP1Y_Mpl2853.
  Links beta-Citronellol and (R)-(+)-Citronellal. beta-Citronellol + NAD+ <=> (R)-(+)-Citronellal + NADH + H+ (R10125, EC 1.1.1.-). Catalysed by citronellol/citronellal dehydrogenase: PP1Y_Mpl2853.
  Links (-)-Citronellol and (S)-(-)-Citronellal. (-)-Citronellol + NAD+ <=> (S)-(-)-Citronellal + NADH + H+ (R10126, EC 1.1.1.-). Catalysed by citronellol/citronellal dehydrogenase: PP1Y_Mpl2853.
